Riboflavin biosynthesis in Caballeronia telluris

Class: Cofactor biosynthesis. Proteins placed by automatic annotation (unreviewed entries).

Sub-pathway: 2-hydroxy-3-oxobutyl phosphate from D-ribulose 5-phosphate
Step 1 of 1: 3,4-dihydroxy-2-butanone-4-phosphate synthase (EC 4.1.99.12). Genes: ribB (AWB66_00896, A0A158FGI1), ribB (AWB66_02888, A0A158I4B2), ribB (AWB66_03694, A0A158J2T9)
  D-ribulose 5-phosphate = (2S)-2-hydroxy-3-oxobutyl phosphate + formate + H(+) [RHEA:18457]

Sub-pathway: 5-amino-6-(D-ribitylamino)uracil from GTP
Step 1 of 4: GTP cyclohydrolase II (EC 3.5.4.25). Genes: ribA (AWB66_04513, A0A158JQZ1)
  GTP + 4 H2O = 2,5-diamino-6-hydroxy-4-(5-phosphoribosylamino)-pyrimidine + formate + 2 phosphate + 3 H(+) [RHEA:23704]
Step 2 of 4: diaminohydroxyphosphoribosylaminopyrimidine deaminase (EC 3.5.4.26); 5-amino-6-(5-phosphoribosylamino)uracil reductase (EC 1.1.1.193). Genes: AWB66_00894 (A0A158FFT0)
  2,5-diamino-6-hydroxy-4-(5-phosphoribosylamino)-pyrimidine + H2O + H(+) = 5-amino-6-(5-phospho-D-ribosylamino)uracil + NH4(+) [RHEA:21868]
  5-amino-6-(5-phospho-D-ribitylamino)uracil + NADP(+) = 5-amino-6-(5-phospho-D-ribosylamino)uracil + NADPH + H(+) [RHEA:17845]

Sub-pathway: riboflavin from 2-hydroxy-3-oxobutyl phosphate and 5-amino-6-(D-ribitylamino)uracil
Step 1 of 2: 6,7-dimethyl-8-ribityllumazine synthase (EC 2.5.1.78). Genes: ribH (AWB66_00897, A0A158FFM6), ribH (AWB66_05342, A0A158K4U4)
  (2S)-2-hydroxy-3-oxobutyl phosphate + 5-amino-6-(D-ribitylamino)uracil = 6,7-dimethyl-8-(1-D-ribityl)lumazine + phosphate + 2 H2O + H(+) [RHEA:26152]
